XMP biosynthesis via de novo pathway in Halobacteriovorax marinus SJ

Class: Purine metabolism. Proteins placed by automatic annotation (unreviewed entries).

Sub-pathway: XMP from IMP
Step 1 of 1: IMP dehydrogenase (EC 1.1.1.205). Genes: guaB (BMS_2523, E1X5J2)
  IMP + NAD(+) + H2O = XMP + NADH + H(+) [RHEA:11708]
